One subsystem of EMBL GEMs Fictibacillus enclensis NIO 1003, a genome-scale metabolic model of Fictibacillus enclensis NIO 1003: 3 reactions and 6 genes.
The model file names no subsystems; reactions are grouped by the subsystem or pathway that their identifiers have in BiGG, VMH, KEGG or MetaCyc, so a group may be only a fragment of its pathway.

- 2-Oxoglutarate + CoA + H+ + Oxidized ferredoxin => CO2 + Succinyl-CoA + Reduced ferredoxin in the cytosol. 2-oxoglutarate synthase (rev) (EC 1.2.7.3), encoded by WP_061969591.1 and WP_061969594.1.
- ATP + Bicarbonate + Pyruvate => ADP + H+ + Oxaloacetate + Phosphate in the cytosol. Pyruvate carboxylase (EC 6.4.1.1), encoded by WP_061969181.1 or WP_061969237.1.
- NAD+ + Dihydrolipoamide => H+ + NADH + Lipoamide in the cytosol. Pyruvate dehydrogenase (dihydrolipoamide dehydrogenase) reversible (EC 1.8.1.4), encoded by WP_061967335.1 or WP_061973014.1.

Subsystem: TCA cycle